Organism: Kocuria subflava. Proteins placed by automatic annotation (unreviewed entries).

Sub-pathway: 3,4-dihydroxybenzoate from 3-dehydroquinate
Step 2 of 2: 3-dehydroshikimate dehydratase (EC 4.2.1.118). Genes: GTW58_05340 (A0A846TUF3)
  3-dehydroshikimate = 3,4-dihydroxybenzoate + H2O [RHEA:24848]

Pathway: 3,4-dihydroxybenzoate biosynthesis (aromatic compound metabolism) in Kocuria subflava.
